EMBL GEMs Staphylococcus lutrae ATCC 700373: Amino acids and related molecules
Organism: Staphylococcus lutrae ATCC 700373
11 reactions and 5 genes.
The model file names no subsystems; reactions are grouped by the subsystem or pathway that their identifiers have in BiGG, VMH, KEGG or MetaCyc, so a group may be only a fragment of its pathway.

1. Acetylornithine deacetylase (ACODA_1), EC 3.5.1.14, 3.5.1.16
   N2-Acetyl-L-ornithine + H2O -> Acetate + L Ornithine  (cytosol)
   Genes: WP_085236634.1

2. Ornithine carbamoyltransferase (OCBT_1), EC 2.1.3.3
   Carbamoyl phosphate + L Ornithine <-> L-Citrulline + H+ + Phosphate  (cytosol)

3. Dihydroxy acid dehydratase  2 3 dihydroxy 3 methylpentanoate (DHAD3)
   (R)-2,3-Dihydroxy-3-methylpentanoate -> H2O + R 2 Oxo 3 methylpentanoate  (cytosol)

4. Isoleucine dehydrogenase (ILEDHr), EC 1.4.1.20, 1.4.1.9
   H2O + L-Isoleucine + NAD+ <-> H+ + NADH + Ammonium + R 2 Oxo 3 methylpentanoate  (cytosol)
   Genes: WP_085237057.1

5. 3 hydroxyisobutyrate dehydrogenase (HIBD)
   NAD+ + 3-Hydroxy-2-methylpropanoate -> H+ + NADH + 2R 2 Methyl 3 oxopropanoate  (cytosol)

6. Methylmalonate semialdehyde dehydrogenase  acylating (MMSDHir)
   CoA + NAD+ + S Methylmalonate semialdehyde -> CO2 + NADH + Propanoyl-CoA  (cytosol)
   Genes: WP_085237197.1

7. O succinylhomoserine lyase  methanethiol (SHSL3), EC 4.2.99.9
   O-Succinyl-L-homoserine + Methanethiol -> H+ + L-Methionine + Succinate  (cytosol)

8. L methionine R oxide  H2O2 (METSR_R2)
   Hydrogen peroxide + L-Methionine -> H2O + L methionine R oxide  (cytosol)
   Genes: WP_085238292.1

9. L methionine R oxide reductase  trdrd (METSR_R1)
   Reduced thioredoxin + L methionine R oxide -> H2O + L-Methionine + Oxidized thioredoxin  (cytosol)
   Genes: WP_085238292.1

10. L methionine S oxide reductase  H2O2 (METSR_S2)
   Hydrogen peroxide + L-Methionine -> H2O + L Methionine S oxide  (cytosol)
   Genes: WP_085238293.1

11. L methionine S oxide reductase  trdrd (METSR_S1), EC 1.8.4.13, 1.8.4.14
   Reduced thioredoxin + L Methionine S oxide -> H2O + L-Methionine + Oxidized thioredoxin  (cytosol)
   Genes: WP_085238293.1